# Glyoxylate and dicarboxylate metabolism - Robiginitalea biformata
KEGG pathway rbi00630
Organism: Robiginitalea biformata (Prokaryotes > Bacteria > Bacteroidota > Robiginitalea)
Projected from a reference pathway through KEGG orthologs, so not all of it need apply to this organism.
Class: Metabolism > Carbohydrate metabolism

Glyoxylate cycle (module M00012, partly present):
Step 1: Acetyl-CoA + Oxaloacetate <=> Citrate. Citrate + CoA <=> Acetyl-CoA + H2O + Oxaloacetate (R00351, EC 2.3.3.1). Catalysed by citrate synthase: RB2501_10015.
Step 2: Citrate <=> cis-Aconitate. Citrate <=> cis-Aconitate + H2O (R01325, EC 4.2.1.3). Catalysed by aconitate hydratase: RB2501_12277, RB2501_11827.
Step 3: cis-Aconitate <=> Isocitrate. Isocitrate <=> cis-Aconitate + H2O (R01900, EC 4.2.1.3). Catalysed by aconitate hydratase: RB2501_12277, RB2501_11827.
Step 4: Isocitrate => Glyoxylate. Reaction R00479. No gene is listed for this step.
Step 5: Acetyl-CoA + Glyoxylate => (S)-Malate. Reaction R00472 or R00473 then R10612. No gene is listed for this step.
Step 6: (S)-Malate <=> Oxaloacetate. (S)-Malate + NAD+ <=> Oxaloacetate + NADH + H+ (R00342, EC 1.1.1.37). Catalysed by malate dehydrogenase: RB2501_10467.

Propanoyl-CoA metabolism, propanoyl-CoA => succinyl-CoA (module M00741, partly present):
Step 1: Propanoyl-CoA => (S)-Methylmalonyl-CoA. ATP + Propanoyl-CoA + HCO3- <=> ADP + Orthophosphate + (S)-Methylmalonyl-CoA (R01859, EC 6.4.1.3). Catalysed by propionyl-CoA carboxylase beta subunit: RB2501_01575.
Step 2: (S)-Methylmalonyl-CoA => (R)-Methylmalonyl-CoA. (R)-Methylmalonyl-CoA <=> (S)-Methylmalonyl-CoA (R02765, EC 5.1.99.1). Catalysed by methylmalonyl-CoA/ethylmalonyl-CoA epimerase: RB2501_07035.
Step 3: (R)-Methylmalonyl-CoA <=> Succinyl-CoA (R00833, EC 5.4.99.2). Catalysed by methylmalonyl-CoA mutase: RB2501_01600, RB2501_01605.

Further reactions:
- Acetyl-CoA => Acetoacetyl-CoA. 2 Acetyl-CoA <=> CoA + Acetoacetyl-CoA (R00238, EC 2.3.1.9). Catalysed by acetyl-CoA C-acetyltransferase: RB2501_12989.
- (2S)-Ethylmalonyl-CoA <=> (2R)-Ethylmalonyl-CoA (R09979, EC 5.1.99.1). Catalysed by methylmalonyl-CoA/ethylmalonyl-CoA epimerase: RB2501_07035.
- Glycine => L-Serine. 5,10-Methylenetetrahydrofolate + Glycine + H2O <=> Tetrahydrofolate + L-Serine (R00945, EC 2.1.2.1). Catalysed by glycine hydroxymethyltransferase: RB2501_15879.
- Hydroxypyruvate => D-Glycerate. D-Glycerate + NAD+ <=> Hydroxypyruvate + NADH + H+ (R01388, EC 1.1.1.81). Catalysed by glyoxylate/hydroxypyruvate reductase: RB2501_14994.
- Hydroxypyruvate => D-Glycerate. D-Glycerate + NADP+ <=> Hydroxypyruvate + NADPH + H+ (R01392, EC 1.1.1.79, 1.1.1.81). Catalysed by glyoxylate/hydroxypyruvate reductase: RB2501_14994.
- Glycine => Ammonia. Glycine + Tetrahydrofolate + NAD+ <=> 5,10-Methylenetetrahydrofolate + Ammonia + CO2 + NADH + H+ (R01221, EC 1.4.1.27). Catalysed by glycine cleavage system P protein (glycine dehydrogenase): RB2501_09705; dihydrolipoyl dehydrogenase: RB2501_14314, RB2501_12642; glycine cleavage system T protein (aminomethyltransferase): RB2501_12934; glycine cleavage system H protein: RB2501_03610.
- Glycolate <=> Glyoxylate. Glycolate + NADP+ <=> Glyoxylate + NADPH + H+ (R00465, EC 1.1.1.79). Catalysed by glyoxylate/hydroxypyruvate reductase: RB2501_14994.
- L-Glutamate => L-Glutamine. ATP + L-Glutamate + Ammonia <=> ADP + Orthophosphate + L-Glutamine (R00253, EC 6.3.1.2). Catalysed by glutamine synthetase: RB2501_11032, RB2501_11037.
- Hydroxypyruvate <=> 2-Hydroxy-3-oxopropanoate (R01394, EC 5.3.1.22). Catalysed by hydroxypyruvate isomerase: RB2501_12522.
- D-Glycerate => 2-Phospho-D-glycerate. D-Glycerate + ATP <=> 2-Phospho-D-glycerate + ADP (R08572, EC 2.7.1.165). Catalysed by glycerate 2-kinase: RB2501_12422.
- Acetate => Acetyl-CoA. ATP + Acetate + CoA <=> AMP + Diphosphate + Acetyl-CoA (R00235, EC 6.2.1.1). Catalysed by acetyl-CoA synthetase: RB2501_13069.
- 4-Hydroxy-2-oxoglutarate <=> Pyruvate + Glyoxylate (R00470, EC 4.1.3.42). Catalysed by 2-dehydro-3-deoxyphosphogluconate aldolase / (4S)-4-hydroxy-2-oxoglutarate aldolase: RB2501_13624.
- N-Formylderivatives => Formate. 10-Formyltetrahydrofolate + H2O <=> Formate + Tetrahydrofolate (R00944, EC 3.5.1.10). Catalysed by formyltetrahydrofolate deformylase: RB2501_11097.

Compounds on the reference map, across all species:
Oxygen; CO2; Ammonia; Pyruvate; Acetyl-CoA; L-Glutamate; 2-Oxoglutarate; Hydrogen peroxide; Acetate; Oxaloacetate; Glycine; Succinate; Glyoxylate; Formate; L-Glutamine; L-Serine; Succinyl-CoA; Propanoyl-CoA; Glycerone phosphate; Butanoyl-CoA; (S)-Malate; Citrate; Glycolate; Hydroxypyruvate; 3-Phospho-D-glycerate; Oxalate; D-Glycerate; Glycolaldehyde; Isocitrate; Oxalyl-CoA; Acetoacetyl-CoA; cis-Aconitate; meso-Tartaric acid; 2-Phospho-D-glycerate; (S)-Methylmalonyl-CoA; Formyl-CoA; Crotonoyl-CoA; Pentanoyl-CoA; (R,R)-Tartaric acid; Dihydroxyfumarate; 2-Phosphoglycolate; 4-Hydroxy-2-oxoglutarate; 2-Hydroxy-3-oxopropanoate; D-Ribulose 1,5-bisphosphate; (R)-Methylmalonyl-CoA; Ethylene glycol; Mesaconate; 3-Ethylmalate; 3-Oxalomalate; 3-Propylmalate; Formyl phosphate; 2-Hydroxy-3-oxoadipate; 2-Hydroxy-3-oxosuccinate; trans-2,3-Epoxysuccinate; (R)-3-Hydroxybutanoyl-CoA; L-threo-3-Methylaspartate; L-Malyl-CoA; L-erythro-3-Methylmalyl-CoA; 2-Methylfumaryl-CoA; N-Formylderivatives; (2S)-Ethylmalonyl-CoA; (2S)-Methylsuccinyl-CoA; (2R)-Ethylmalonyl-CoA; D-Ribulose 1-phosphate

Modules complete in this genome:
- Glycine cleavage system (M00621)

Related pathways:
- Glycolysis / Gluconeogenesis; Citrate cycle (TCA cycle); Pentose phosphate pathway; Ascorbate and aldarate metabolism; Fatty acid degradation; Purine metabolism; Alanine, aspartate and glutamate metabolism; Glycine, serine and threonine metabolism; Pyruvate metabolism; Vitamin B6 metabolism; Nitrogen metabolism
